Sulfur metabolism in Chiloscyllium punctatum

Class: Energy metabolism. Proteins placed by automatic annotation (unreviewed entries).

Member: sulfite oxidase (EC 1.8.3.1). Genes: chiPu_0012331 (A0A401STY4)
  sulfite + O2 + H2O = sulfate + H2O2 [RHEA:24600]
